NAD salvage pathway V (PNC V cycle) in Chordaria linearis
Subsystem of phaeogem Chordaria linearis, a genome-scale metabolic model of Chordaria linearis. It holds 3 reactions and 5 genes.

- nicotinate + 5-phospho-α-D-ribose 1-diphosphate + ATP + H2O => β-nicotinate D-ribonucleotide + diphosphate + ADP + phosphate in the cytosol. Nicotinate D-ribonucleotide:pyrophosphate phosphoribosyltransferase, encoded by C_linearis_contig25_6310_1.
- β-nicotinate D-ribonucleotide + ATP + H+ => nicotinate adenine dinucleotide + diphosphate in the cytosol. ATP:nicotinamide-nucleotide adenylyltransferase, encoded by (C_linearis_contig1_112_1) or (C_linearis_contig23_5840_1) or (C_linearis_contig3_7515_1).
- ATP + nicotinate adenine dinucleotide + L-glutamine + H2O => H+ + L-glutamate + AMP + diphosphate + NAD+ in the cytosol. Deamido-NAD+:L-glutamine amido-ligase (AMP-forming), encoded by C_linearis_contig42_10468_1.

Genes: C_linearis_contig42_10468_1, C_linearis_contig1_112_1, C_linearis_contig23_5840_1, C_linearis_contig3_7515_1, C_linearis_contig25_6310_1